Beta-alanine biosynthesis II

Organism: Triticum urartu
Source: Plant Reactome R-TUR-1119445; GO: obsolete beta-alanine biosynthetic process via 3-hydroxypropionate (GO:0033395)

Inferred computationally, by protein orthology, from the curated rice pathway; names of forms and residue numbers follow that pathway's proteins.

Part of: Amino acid biosynthesis

Steps (the source gives no order; links and order are inferred where one step's product is used by another):

Step 1: FAD+propionyl-CoA->FADH2+Aacrylyl-CoA
Reaction: FAD + PROP-CoA => FADH2 + acryloyl-CoA
Location: mitochondrial matrix
Catalyst: Homologues of acyl-coenzyme A oxidase (LOC_OS11G39220.1), oxidoreductase activity, acting on the CH-CH group of donors (EC 1.3)
Where:
  PROP-CoA = propionyl-CoA(4-)
  Homologues of acyl-coenzyme A oxidase (LOC_OS11G39220.1) = any of LOC125525032, LOC125521056
Followed by: step 2

Step 2: acrylyl-CoA+H2O->3-hydroxypropionyl-CoA
Reaction: acryloyl-CoA + H2O => 3-hydroxypropionyl-CoA
Location: mitochondrial matrix
Catalyst: Homologues of enoyl-CoA hydratase (LOC_Os02g17390), enoyl-CoA hydratase activity (EC 4.2.1.17)
Where:
  3-hydroxypropionyl-CoA = 3-hydroxypropanoyl-CoA
  Homologues of enoyl-CoA hydratase (LOC_Os02g17390) = any of LOC125515736, LOC125542670

Participating genes (4): LOC125515736, LOC125521056, LOC125525032, LOC125542670